Organism: Flavobacterium amnicola. Proteins placed by automatic annotation (unreviewed entries).

Sub-pathway: IMP from 5-formamido-1-(5-phospho-D-ribosyl)imidazole-4-carboxamide
Step 1 of 1: IMP cyclohydrolase (EC 3.5.4.10); phosphoribosylaminoimidazolecarboxamide formyltransferase (EC 2.1.2.3). Genes: purH (EQG63_05095, A0A4Q1K672)
  IMP + H2O = 5-formamido-1-(5-phospho-D-ribosyl)imidazole-4-carboxamide [RHEA:18445]
  (6R)-10-formyltetrahydrofolate + 5-amino-1-(5-phospho-beta-D-ribosyl)imidazole-4-carboxamide = 5-formamido-1-(5-phospho-D-ribosyl)imidazole-4-carboxamide + (6S)-5,6,7,8-tetrahydrofolate [RHEA:22192]

Sub-pathway: N(1)-(5-phospho-D-ribosyl)glycinamide from 5-phospho-alpha-D-ribose 1-diphosphate
Step 2 of 2: phosphoribosylamine--glycine ligase (EC 6.3.4.13). Genes: purD (EQG63_03080, A0A4Q1K6A2)
  5-phospho-beta-D-ribosylamine + glycine + ATP = N(1)-(5-phospho-beta-D-ribosyl)glycinamide + ADP + phosphate + H(+) [RHEA:17453]

Sub-pathway: N(2)-formyl-N(1)-(5-phospho-D-ribosyl)glycinamide from N(1)-(5-phospho-D-ribosyl)glycinamide (10-formyl THF route)
Step 1 of 1: phosphoribosylglycinamide formyltransferase 1 (EC 2.1.2.2). Genes: purN (EQG63_02420, A0A4Q1K5M9)
  N(1)-(5-phospho-beta-D-ribosyl)glycinamide + (6R)-10-formyltetrahydrofolate = N(2)-formyl-N(1)-(5-phospho-beta-D-ribosyl)glycinamide + (6S)-5,6,7,8-tetrahydrofolate + H(+) [RHEA:15053]

Sub-pathway: N(2)-formyl-N(1)-(5-phospho-D-ribosyl)glycinamide from N(1)-(5-phospho-D-ribosyl)glycinamide (formate route)
Step 1 of 1: phosphoribosylglycinamide formyltransferase 2 (EC 6.3.1.21). Genes: purT (EQG63_09585, A0A4Q1K0Q4)
  N(1)-(5-phospho-beta-D-ribosyl)glycinamide + formate + ATP = N(2)-formyl-N(1)-(5-phospho-beta-D-ribosyl)glycinamide + ADP + phosphate + H(+) [RHEA:24829]

Sub-pathway: 5-amino-1-(5-phospho-D-ribosyl)imidazole from N(2)-formyl-N(1)-(5-phospho-D-ribosyl)glycinamide
Step 1 of 2: phosphoribosylformylglycinamidine synthase (EC 6.3.5.3). Genes: purL (EQG63_06395, A0A4Q1K249)
  N(2)-formyl-N(1)-(5-phospho-beta-D-ribosyl)glycinamide + L-glutamine + ATP + H2O = 2-formamido-N(1)-(5-O-phospho-beta-D-ribosyl)acetamidine + L-glutamate + ADP + phosphate + H(+) [RHEA:17129]
Step 2 of 2: phosphoribosylformylglycinamidine cyclo-ligase (EC 6.3.3.1). Genes: EQG63_10680 (A0A4Q1K0W8)
  2-formamido-N(1)-(5-O-phospho-beta-D-ribosyl)acetamidine + ATP = 5-amino-1-(5-phospho-beta-D-ribosyl)imidazole + ADP + phosphate + H(+) [RHEA:23032]

Sub-pathway: 5-amino-1-(5-phospho-D-ribosyl)imidazole-4-carboxylate from 5-amino-1-(5-phospho-D-ribosyl)imidazole (N5-CAIR route)
Step 1 of 2: 5-(carboxyamino)imidazole ribonucleotide synthase (EC 6.3.4.18). Genes: purK (EQG63_10275, A0A4Q1K0X1)
  5-amino-1-(5-phospho-beta-D-ribosyl)imidazole + hydrogencarbonate + ATP = 5-carboxyamino-1-(5-phospho-D-ribosyl)imidazole + ADP + phosphate + 2 H(+) [RHEA:19317]
Step 2 of 2: 5-(carboxyamino)imidazole ribonucleotide mutase (EC 5.4.99.18). Genes: purE (EQG63_10280, A0A4Q1K1I0)
  5-carboxyamino-1-(5-phospho-D-ribosyl)imidazole + H(+) = 5-amino-1-(5-phospho-D-ribosyl)imidazole-4-carboxylate [RHEA:13193]

Sub-pathway: 5-amino-1-(5-phospho-D-ribosyl)imidazole-4-carboxamide from 5-amino-1-(5-phospho-D-ribosyl)imidazole-4-carboxylate
Step 1 of 2: phosphoribosylaminoimidazolesuccinocarboxamide synthase (EC 6.3.2.6). Genes: purC (EQG63_09280, A0A4Q1K1N1)
  5-amino-1-(5-phospho-D-ribosyl)imidazole-4-carboxylate + L-aspartate + ATP = (2S)-2-[5-amino-1-(5-phospho-beta-D-ribosyl)imidazole-4-carboxamido]succinate + ADP + phosphate + 2 H(+) [RHEA:22628]
Step 2 of 2: adenylosuccinate lyase (EC 4.3.2.2). Genes: EQG63_07120 (A0A4Q1K2F0)
  N(6)-(1,2-dicarboxyethyl)-AMP = fumarate + AMP [RHEA:16853]
  (2S)-2-[5-amino-1-(5-phospho-beta-D-ribosyl)imidazole-4-carboxamido]succinate = 5-amino-1-(5-phospho-beta-D-ribosyl)imidazole-4-carboxamide + fumarate [RHEA:23920]

Pathway: IMP biosynthesis via de novo pathway (purine metabolism) in Flavobacterium amnicola.
